Organism: Macrococcus epidermidis. Proteins placed by automatic annotation (unreviewed entries).

Member: tRNA (guanine(46)-N(7))-methyltransferase (EC 2.1.1.33). Genes: trmB (BHU61_09805, A0A327ZQF0)
  guanosine(46) in tRNA + S-adenosyl-L-methionine = N(7)-methylguanosine(46) in tRNA + S-adenosyl-L-homocysteine [RHEA:42708]

Pathway: N(7)-methylguanine-tRNA biosynthesis (trna modification) in Macrococcus epidermidis.
